(S)-3-hydroxy-3-methylglutaryl-CoA degradation in Pseudohongiella acticola

Class: Metabolic intermediate metabolism. Proteins placed by automatic annotation (unreviewed entries).

Sub-pathway: acetoacetate from (S)-3-hydroxy-3-methylglutaryl-CoA
Step 1 of 1: hydroxymethylglutaryl-CoA lyase (EC 4.1.3.4). Genes: PHACT_12270 (A0A1E8CFT7)
  (3S)-3-hydroxy-3-methylglutaryl-CoA = acetoacetate + acetyl-CoA [RHEA:24404]
